pyrimidine ribonucleotides interconversion

Organism: Rosa multiflora
Source: RmultifloraCyc enzyme list, placed on PMN pathways by enzyme name (computationally predicted pathway/genome database)

Identifier: PWY-5687
Synonyms: pyrimidine biosynthesis
Pathway class: Pyrimidine Nucleotide Biosynthesis
Linked pathways: UMP -> UMP biosynthesis I

Summary (from the reference record of this pathway):
General Background Pyrimidine and purine nucleotides represent fundamental compounds central to both primary metabolism and many aspects of secondary plant metabolism. Involved in many cellular processes, pyrimidines are considered of vital importance for growth, development and reproduction [PMID 16669783, 9576794]. The de novo biosynthesis of pyrimidine ribonucleotides gives rise to uridine-5'-phosphate (UMP) from which all other pyrimidines within the cell are derived. Further phosphotransfer and nucleotide modification reactions (illustrated in this pathway) convert the monophosphate to diphosphate and triphosphate nucleotides. UDP is of special importance as it serves as a glycosyl carrier in a plethora of reactions involved in many primary and secondary metabolism pathways. About This Pathway The pyrimidine nucleotide metabolism enclosing phosphotransfer and nucleotide modification routes appears to connect to a network of interacting metabolic pathways involved in growth and development which is not well understood [PMID 15561724]. The first enzyme of the pathway, uridylate kinase, catalyzes the phosphorylation of UMP to form UDP. The enzyme from plants catalyzes both the formation of UDP and CDP from their corresponding monophosphates, and was thus named UMP/CMP kinase [PMID 15604701]. The conserved glycine-rich sequence GGPG(S/A)GK, a hallmark for all eukaryotic monophosphokinases [PMID 17143579], has been found of significant importance for ATP binding and enzyme catalysis [PMID 1303803]. The next enzyme in the pathway, nucleoside diphosphate kinase (NDK), catalyzes a reaction in which the terminal phosphate of a nucleoside-triphosphate is transferred to a nucleoside-diphosphate - in this case, the transfer of a phosphate from ATP to UDP, forming UTP. The enzyme has a broad substrate specificity, and is involved in the biosynthesis of several nucleoside-triphosphates, including formation of CTP from CDP. In Arabidopsis thaliana the enzyme is encoded by a small gene family and has been demonstrated to mediate polar auxin transport in plants [PMID 15927941] and interact with other proteins conferring stress tolerance [PMID 12506203]. Interconversion between thymidine and cytidine nucleosides is made possible by the glutamine (or ammonia)-dependnet enzyme CTP synthetase.

Reactions in order:
1. 2 H2O + UTP => 2 H+ + 2 phosphate + UMP (EC 3.6.1.5; RXN-12199)
   no enzyme is linked to this step in the database
   follows step 5
2. UDP + H2O => phosphate + UMP + H+ (EC 3.6.1.6; RXN-12197)
   no enzyme is linked to this step in the database
   follows step 3
3. ATP + UMP => ADP + UDP (EC 2.7.4.22, 2.7.4.14; RXN-12002)
   enzyme: UMP kinase, encoded by RMU_SC0013806.1_G000003, RMU_SC0015469.1_G000003, RMU_SC0000121.1_G000019, RMU_SC0000335.1_G000002, RMU_SC0006244.1_G000055, RMU_SC0001290.1_G000001, RMU_SC0007404.1_G000013, RMU_SC0007404.1_G000014, RMU_SC0002063.1_G000006, RMU_CO8116228.1_G000001, RMU_CO8168376.1_G000001, RMU_SC0003919.1_G000023, RMU_CO8341585.1_G000001, RMU_SC0004577.1_G000006, RMU_SC0004947.1_G000024, RMU_SSC0000126.1_G000037
   follows step 1
4. H2O + UTP => H+ + phosphate + UDP (EC 3.6.1.15; RXN-12196)
   no enzyme is linked to this step in the database
   follows step 5
5. ATP + UDP => ADP + UTP (EC 2.7.4.6; UDPKIN-RXN)
   no enzyme is linked to this step in the database
   follows step 3
6. ATP + UTP + L-glutamine + H2O => 2 H+ + ADP + phosphate + CTP + L-glutamate (EC 6.3.4.2; CTPSYN-RXN)
   enzyme: CTP synthetase, encoded by RMU_SC0022228.1_G000001, RMU_SC0001514.1_G000012, RMU_SC0001865.1_G000001, RMU_SC0038379.1_G000001, RMU_SC0011329.1_G000002, RMU_SC0004581.1_G000001
7. H2O + CTP => H+ + phosphate + CDP (EC 3.6.1.15; RXN-12195)
   no enzyme is linked to this step in the database
8. ADP + CTP => ATP + CDP (EC 2.7.4.6; CDPKIN-RXN)
   no enzyme is linked to this step in the database
   follows step 6
9. CDP + H2O => phosphate + CMP + H+ (EC 3.6.1.6; RXN-12198)
   no enzyme is linked to this step in the database
   follows step 7, 11
10. 2 H2O + CTP => 2 H+ + 2 phosphate + CMP (EC 3.6.1.5; RXN-12200)
   no enzyme is linked to this step in the database
   follows step 6
11. ATP + CMP <=> ADP + CDP (EC 2.7.4.14, 2.7.4.25; RXN-11832)
   enzyme: CMP kinase, encoded by RMU_SC0000121.1_G000019, RMU_SC0000335.1_G000002, RMU_SC0006244.1_G000055, RMU_SC0001290.1_G000001, RMU_SC0007404.1_G000013, RMU_SC0007404.1_G000014, RMU_SC0002063.1_G000006, RMU_CO8168376.1_G000001, RMU_SC0003919.1_G000023, RMU_SC0004947.1_G000024
   follows step 9

Genes (22): RMU_SC0013806.1_G000003, RMU_SC0015469.1_G000003, RMU_SC0000121.1_G000019, RMU_SC0000335.1_G000002, RMU_SC0006244.1_G000055, RMU_SC0001290.1_G000001, RMU_SC0007404.1_G000013, RMU_SC0007404.1_G000014, RMU_SC0002063.1_G000006, RMU_CO8116228.1_G000001, RMU_CO8168376.1_G000001, RMU_SC0003919.1_G000023, RMU_CO8341585.1_G000001, RMU_SC0004577.1_G000006, RMU_SC0004947.1_G000024, RMU_SSC0000126.1_G000037, RMU_SC0022228.1_G000001, RMU_SC0001514.1_G000012, RMU_SC0001865.1_G000001, RMU_SC0038379.1_G000001, RMU_SC0011329.1_G000002, RMU_SC0004581.1_G000001
